A KEGG organism pathway
Organism: Acinetobacter thermotolerans (Prokaryotes > Bacteria > other Gammaproteobacteria > Acinetobacter)
Derived from the reference map by orthology, which does not show that the pathway is active here.
Only part of this genome's gene assignments is listed here.

Reaction sequence 1 (genes listed for only part of it):
1. 5-Phospho-alpha-D-ribose 1-diphosphate <=> 1-(5-Phospho-D-ribosyl)-ATP. 1-(5-Phospho-D-ribosyl)-ATP + Diphosphate <=> ATP + 5-Phospho-alpha-D-ribose 1-diphosphate (R01071, EC 2.4.2.17). Catalysed by ATP phosphoribosyltransferase: hisG (ABEF79_03015).
2. 1-(5-Phospho-D-ribosyl)-ATP => Phosphoribosyl-AMP. 1-(5-Phospho-D-ribosyl)-ATP + H2O <=> Phosphoribosyl-AMP + Diphosphate (R04035, EC 3.6.1.31). Catalysed by phosphoribosyl-AMP cyclohydrolase / phosphoribosyl-ATP pyrophosphohydrolase: hisIE (ABEF79_14285).
3. Phosphoribosyl-AMP => 5-(5-Phospho-D-ribosylaminoformimino)-1-(5-phosphoribosyl)-imidazole-4-carboxamide. Phosphoribosyl-AMP + H2O <=> 5-(5-Phospho-D-ribosylaminoformimino)-1-(5-phosphoribosyl)-imidazole-4-carboxamide (R04037, EC 3.5.4.19). Catalysed by phosphoribosyl-AMP cyclohydrolase / phosphoribosyl-ATP pyrophosphohydrolase: hisIE.
4. 5-(5-Phospho-D-ribosylaminoformimino)-1-(5-phosphoribosyl)-imidazole-4-carboxamide <=> N-(5'-Phospho-D-1'-ribulosylformimino)-5-amino-1-(5''-phospho-D-ribosyl)-4-imidazolecarboxamide (R04640, EC 5.3.1.16). Catalysed by phosphoribosylformimino-5-aminoimidazole carboxamide ribotide isomerase: hisA (ABEF79_01135).
5. N-(5'-Phospho-D-1'-ribulosylformimino)-5-amino-1-(5''-phospho-D-ribosyl)-4-imidazolecarboxamide => D-erythro-1-(Imidazol-4-yl)glycerol 3-phosphate. N-(5'-Phospho-D-1'-ribulosylformimino)-5-amino-1-(5''-phospho-D-ribosyl)-4-imidazolecarboxamide + L-Glutamine <=> D-erythro-1-(Imidazol-4-yl)glycerol 3-phosphate + 1-(5'-Phosphoribosyl)-5-amino-4-imidazolecarboxamide + L-Glutamate (R04558, EC 4.3.2.10). Catalysed by imidazole glycerol-phosphate synthase subunit HisF: hisF (ABEF79_01110); imidazole glycerol-phosphate synthase subunit HisH: hisH (ABEF79_01150).
6. D-erythro-1-(Imidazol-4-yl)glycerol 3-phosphate => 3-(Imidazol-4-yl)-2-oxopropyl phosphate. D-erythro-1-(Imidazol-4-yl)glycerol 3-phosphate <=> 3-(Imidazol-4-yl)-2-oxopropyl phosphate + H2O (R03457, EC 4.2.1.19). Catalysed by imidazoleglycerol-phosphate dehydratase: hisB (ABEF79_01155).
7. 3-(Imidazol-4-yl)-2-oxopropyl phosphate <=> L-Histidinol phosphate. L-Histidinol phosphate + 2-Oxoglutarate <=> 3-(Imidazol-4-yl)-2-oxopropyl phosphate + L-Glutamate (R03243, EC 2.6.1.9). Catalysed by histidinol-phosphate aminotransferase: hisC (ABEF79_03025), hisC (ABEF79_05320).
8. L-Histidinol phosphate => L-Histidinol. Reaction R03013.
9. L-Histidinol => L-Histidinal. L-Histidinol + NAD+ <=> L-Histidinal + NADH + H+ (R03012, EC 1.1.1.23). Catalysed by histidinol dehydrogenase: hisD (ABEF79_03020).
10. L-Histidinal => L-Histidine. L-Histidinal + H2O + NAD+ <=> L-Histidine + NADH + H+ (R01163, EC 1.1.1.23). Catalysed by histidinol dehydrogenase: hisD.

Further reactions:
L-Glutamate + L-Cysteine => gamma-L-Glutamyl-L-cysteine. ATP + L-Glutamate + L-Cysteine <=> ADP + Orthophosphate + gamma-L-Glutamyl-L-cysteine (R00894, EC 6.3.2.2). Catalysed by glutamate---cysteine ligase: gshA (ABEF79_00435).

Name of this pathway: Histidine metabolism - Acinetobacter thermotolerans
KEGG pathway atv00340
Class: Metabolism > Amino acid metabolism

Modules complete in this genome:
Histidine biosynthesis, PRPP => histidine (M00026)
